Glycolysis in Eubacterium ramulus

Class: Carbohydrate degradation. Proteins placed by automatic annotation (unreviewed entries).

Sub-pathway: D-glyceraldehyde 3-phosphate and glycerone phosphate from D-glucose
Step 2 of 4: glucose-6-phosphate isomerase (EC 5.3.1.9). Genes: pgi (LG34_05475, A0A2V1JQF6)
  alpha-D-glucose 6-phosphate = beta-D-fructose 6-phosphate [RHEA:11816]
Step 3 of 4: 6-phosphofructokinase (EC 2.7.1.11). Genes: pfkA (LG34_14300, A0A2V1JQV2), pfkA (LG34_03380, A0A2V1JRQ3), LG34_08455 (A0A2V1JSI0)
  beta-D-fructose 6-phosphate + ATP = beta-D-fructose 1,6-bisphosphate + ADP + H(+) [RHEA:16109]

Sub-pathway: D-glyceraldehyde 3-phosphate from glycerone phosphate
Step 1 of 1: triose-phosphate isomerase (EC 5.3.1.1). Genes: tpiA (LG34_08750, A0A2V1JQW9)
  D-glyceraldehyde 3-phosphate = dihydroxyacetone phosphate [RHEA:18585]

Sub-pathway: pyruvate from D-glyceraldehyde 3-phosphate
Step 2 of 5: phosphoglycerate kinase (EC 2.7.2.3). Genes: pgk (LG34_08745, A0A2V1JSZ1)
  (2R)-3-phosphoglycerate + ATP = (2R)-3-phospho-glyceroyl phosphate + ADP [RHEA:14801]
Step 3 of 5: phosphoglycerate mutase (2,3-diphosphoglycerate-dependent) (EC 5.4.2.11); phosphoglycerate mutase (2,3-diphosphoglycerate-independent) (EC 5.4.2.12). Genes: gpmI (LG34_08755, A0A2V1JP63)
  (2R)-2-phosphoglycerate = (2R)-3-phosphoglycerate [RHEA:15901]
Step 4 of 5: phosphopyruvate hydratase (EC 4.2.1.11). Genes: eno (LG34_05495, A0A2V1JQH6)
  (2R)-2-phosphoglycerate = phosphoenolpyruvate + H2O [RHEA:10164]
Step 5 of 5: pyruvate kinase (EC 2.7.1.40). Genes: LG34_13625 (A0A2V1JMB5)
  pyruvate + ATP = phosphoenolpyruvate + ADP + H(+) [RHEA:18157]
